Type X secretion system in Shimwellia blattae DSM 4481 NBRC 105725

Genome GCF_000262305.1 (Gammaproteobacteria); 2 of 6 orthologous groups present.

- ChiW, Type X secretion system holin-like component ChiW (COG6077): EBL_RS09990 (WP_002440806.1, 112 aa)
- ZliS, Type X secretion system component, combines lysozyme-like N-acetylmuramidase GH108 and peptidoglycan hydrolase domains (COG3926): EBL_RS14535 (WP_002442907.1, 193 aa)
Not found in this genome: ChiX (COG6078), ChiY (COG6079), ChiZ (COG6080), LydA (COG6081)
